Ligand: CDCP1
Organism: Callithrix jacchus

Receptors in cell-cell communication lists:
- CD6: listed by ConnectomeDB2025; inferred from the human pair; PMID 28760953, 39455095